Organism: Qipengyuania gaetbuli. Proteins placed by automatic annotation (unreviewed entries).

Sub-pathway: S-methyl-5-thio-alpha-D-ribose 1-phosphate from S-methyl-5'-thioadenosine (phosphorylase route)
Step 1 of 1: S-methyl-5'-thioadenosine phosphorylase (EC 2.4.2.28). Genes: mtnP (GRI42_10520, A0A844Y1N3)
  S-methyl-5'-thioadenosine + phosphate = 5-(methylsulfanyl)-alpha-D-ribose 1-phosphate + adenine [RHEA:11852]

Pathway: L-methionine biosynthesis via salvage pathway (amino-acid biosynthesis) in Qipengyuania gaetbuli.
